EMBL GEMs Curvibacter delicatus NBRC 14919: NAD Metabolism
Organism: Curvibacter delicatus NBRC 14919
4 reactions and 4 genes.
The model file names no subsystems; reactions are grouped by the subsystem or pathway that their identifiers have in BiGG, VMH, KEGG or MetaCyc, so a group may be only a fragment of its pathway.

reaction | equation | compartment | EC | gene rule | PMID
NADS2: Nicotinate-mononucleotide adenylyltransferase | ATP + Deamino-NAD+ + L-Glutamine + H2O => AMP + L-Glutamate + H+ + NAD+ + Diphosphate | cytosol | 6.3.5.1 | WP_066705130.1 or WP_066710231.1 | -
NMNHYD: Nicotinamide ribonucleotide phosphohydrolase | H2O + NMN => Phosphate + N Ribosylnicotinamide C11H15N2O5 | cytosol | 3.1.3.5 | WP_066708023.1 or WP_066710829.1 | -
NICRNS: Nicotinate D-ribonucleotide synthase (ATP) | ATP + Nicotinate D-ribonucleoside => ADP + H+ + Nicotinate D-ribonucleotide | cytosol | 2.7.1.173 | WP_066708023.1 or WP_066710829.1 | -
NT5C: 5'-nucleotidase | H2O + Nicotinate D-ribonucleotide => Phosphate + Nicotinate D-ribonucleoside | cytosol | 3.1.3.5 | WP_066710829.1 | -

Genes: WP_066705130.1, WP_066710231.1, WP_066708023.1, WP_066710829.1